A KEGG organism pathway
Organism: Kolteria novifilia (Prokaryotes > Bacteria > Planctomycetota > Kolteria)
The steps and any description are KEGG's general ones. This genome's genes are matched to them by orthology.
Only part of this genome's gene assignments is listed here.

Reaction sequence 1 (genes listed for only part of it):
1) Acetyl-[acyl-carrier protein] + Malonyl-[acyl-carrier protein] => Acetoacetyl-[acp]. Acetyl-[acyl-carrier protein] + Malonyl-[acyl-carrier protein] <=> Acetoacetyl-[acp] + CO2 + Acyl-carrier protein (R04355, EC 2.3.1.179). Catalysed by 3-oxoacyl-[acyl-carrier-protein] synthase II: fabF_1 (Pan216_01180), fabF_2 (Pan216_24990), fabF_3 (Pan216_42380), fabF_4 (Pan216_46650), fabF_5 (Pan216_48300), fabF_6 (Pan216_48310), fabF_7 (Pan216_50880), fabF_8 (Pan216_55600).
2) Acetoacetyl-[acp] <=> (3R)-3-Hydroxybutanoyl-[acyl-carrier protein]. Reaction R04533.
3) (3R)-3-Hydroxybutanoyl-[acyl-carrier protein] <=> But-2-enoyl-[acyl-carrier protein]. Reaction R04428.
4) But-2-enoyl-[acyl-carrier protein] <=> Butyryl-[acp]. Butyryl-[acp] + NAD+ <=> But-2-enoyl-[acyl-carrier protein] + NADH + H+ (R04429, EC 1.3.1.9). Catalysed by enoyl-[acyl-carrier protein] reductase I: fabI_1 (Pan216_14890), fabI_2 (Pan216_56820). Alternatively: Butyryl-[acp] + NADP+ <=> But-2-enoyl-[acyl-carrier protein] + NADPH + H+ (R04430, EC 1.3.1.10). Catalysed by enoyl-[acyl-carrier protein] reductase I: fabI_1, fabI_2.
5) Butyryl-[acp] + Malonyl-[acyl-carrier protein] => 3-Oxohexanoyl-[acp]. Butyryl-[acp] + Malonyl-[acyl-carrier protein] <=> 3-Oxohexanoyl-[acp] + CO2 + Acyl-carrier protein (R04952, EC 2.3.1.179). Catalysed by 3-oxoacyl-[acyl-carrier-protein] synthase II: fabF_1, fabF_2, fabF_3, fabF_4, fabF_5, fabF_6, fabF_7, fabF_8.
6) 3-Oxohexanoyl-[acp] <=> (3R)-3-Hydroxyhexanoyl-[acyl-carrier protein]. Reaction R04953.
7) (3R)-3-Hydroxyhexanoyl-[acyl-carrier protein] <=> trans-Hex-2-enoyl-[acp]. Reaction R04954.
8) trans-Hex-2-enoyl-[acp] <=> Hexanoyl-[acp]. Hexanoyl-[acp] + NAD+ <=> trans-Hex-2-enoyl-[acp] + NADH + H+ (R04955, EC 1.3.1.9). Catalysed by enoyl-[acyl-carrier protein] reductase I: fabI_1, fabI_2. Alternatively: Hexanoyl-[acp] + NADP+ <=> trans-Hex-2-enoyl-[acp] + NADPH + H+ (R04956, EC 1.3.1.10). Catalysed by enoyl-[acyl-carrier protein] reductase I: fabI_1, fabI_2.
9) Hexanoyl-[acp] + Malonyl-[acyl-carrier protein] => 3-Oxooctanoyl-[acp]. Hexanoyl-[acp] + Malonyl-[acyl-carrier protein] <=> 3-Oxooctanoyl-[acp] + CO2 + Acyl-carrier protein (R04957, EC 2.3.1.179). Catalysed by 3-oxoacyl-[acyl-carrier-protein] synthase II: fabF_1, fabF_2, fabF_3, fabF_4, fabF_5, fabF_6, fabF_7, fabF_8.
10) 3-Oxooctanoyl-[acp] <=> (3R)-3-Hydroxyoctanoyl-[acyl-carrier protein]. Reaction R04536.
11) (3R)-3-Hydroxyoctanoyl-[acyl-carrier protein] <=> trans-Oct-2-enoyl-[acp]. Reaction R04537.
12) trans-Oct-2-enoyl-[acp] <=> Octanoyl-[acp]. Octanoyl-[acp] + NAD+ <=> trans-Oct-2-enoyl-[acp] + NADH + H+ (R04958, EC 1.3.1.9). Catalysed by enoyl-[acyl-carrier protein] reductase I: fabI_1, fabI_2. Alternatively: Octanoyl-[acp] + NADP+ <=> trans-Oct-2-enoyl-[acp] + NADPH + H+ (R04959, EC 1.3.1.10). Catalysed by enoyl-[acyl-carrier protein] reductase I: fabI_1, fabI_2.
13) Octanoyl-[acp] + Malonyl-[acyl-carrier protein] => 3-Oxodecanoyl-[acp]. Octanoyl-[acp] + Malonyl-[acyl-carrier protein] <=> 3-Oxodecanoyl-[acp] + CO2 + Acyl-carrier protein (R04960, EC 2.3.1.179). Catalysed by 3-oxoacyl-[acyl-carrier-protein] synthase II: fabF_1, fabF_2, fabF_3, fabF_4, fabF_5, fabF_6, fabF_7, fabF_8.
14) 3-Oxodecanoyl-[acp] <=> (3R)-3-Hydroxydecanoyl-[acyl-carrier protein]. Reaction R04534.
15) (3R)-3-Hydroxydecanoyl-[acyl-carrier protein] <=> trans-Dec-2-enoyl-[acp]. Reaction R04535.
16) trans-Dec-2-enoyl-[acp] <=> Decanoyl-[acp]. Decanoyl-[acp] + NAD+ <=> trans-Dec-2-enoyl-[acp] + NADH + H+ (R04961, EC 1.3.1.9). Catalysed by enoyl-[acyl-carrier protein] reductase I: fabI_1, fabI_2. Alternatively: Decanoyl-[acp] + NADP+ <=> trans-Dec-2-enoyl-[acp] + NADPH + H+ (R04962, EC 1.3.1.10). Catalysed by enoyl-[acyl-carrier protein] reductase I: fabI_1, fabI_2.
17) Decanoyl-[acp] + Malonyl-[acyl-carrier protein] => 3-Oxododecanoyl-[acp]. Decanoyl-[acp] + Malonyl-[acyl-carrier protein] <=> 3-Oxododecanoyl-[acp] + CO2 + Acyl-carrier protein (R04963, EC 2.3.1.179). Catalysed by 3-oxoacyl-[acyl-carrier-protein] synthase II: fabF_1, fabF_2, fabF_3, fabF_4, fabF_5, fabF_6, fabF_7, fabF_8.
18) 3-Oxododecanoyl-[acp] <=> (3R)-3-Hydroxydodecanoyl-[acyl-carrier protein]. Reaction R04964.
19) (3R)-3-Hydroxydodecanoyl-[acyl-carrier protein] <=> trans-Dodec-2-enoyl-[acp]. Reaction R04965.
20) trans-Dodec-2-enoyl-[acp] <=> Dodecanoyl-[acyl-carrier protein]. Dodecanoyl-[acyl-carrier protein] + NAD+ <=> trans-Dodec-2-enoyl-[acp] + NADH + H+ (R04724, EC 1.3.1.9). Catalysed by enoyl-[acyl-carrier protein] reductase I: fabI_1, fabI_2. Alternatively: Dodecanoyl-[acyl-carrier protein] + NADP+ <=> trans-Dodec-2-enoyl-[acp] + NADPH + H+ (R04725, EC 1.3.1.10). Catalysed by enoyl-[acyl-carrier protein] reductase I: fabI_1, fabI_2.
21) Dodecanoyl-[acyl-carrier protein] + Malonyl-[acyl-carrier protein] => 3-Oxotetradecanoyl-[acp]. Dodecanoyl-[acyl-carrier protein] + Malonyl-[acyl-carrier protein] <=> 3-Oxotetradecanoyl-[acp] + CO2 + Acyl-carrier protein (R04726, EC 2.3.1.179). Catalysed by 3-oxoacyl-[acyl-carrier-protein] synthase II: fabF_1, fabF_2, fabF_3, fabF_4, fabF_5, fabF_6, fabF_7, fabF_8.
22) 3-Oxotetradecanoyl-[acp] <=> (3R)-3-Hydroxytetradecanoyl-[acyl-carrier protein]. Reaction R04566.
23) (3R)-3-Hydroxytetradecanoyl-[acyl-carrier protein] <=> trans-Tetradec-2-enoyl-[acp]. Reaction R04568.
24) trans-Tetradec-2-enoyl-[acp] <=> Tetradecanoyl-[acp]. Tetradecanoyl-[acp] + NAD+ <=> trans-Tetradec-2-enoyl-[acp] + NADH + H+ (R04966, EC 1.3.1.9). Catalysed by enoyl-[acyl-carrier protein] reductase I: fabI_1, fabI_2. Alternatively: Tetradecanoyl-[acp] + NADP+ <=> trans-Tetradec-2-enoyl-[acp] + NADPH + H+ (R04967, EC 1.3.1.10). Catalysed by enoyl-[acyl-carrier protein] reductase I: fabI_1, fabI_2.
25) Tetradecanoyl-[acp] + Malonyl-[acyl-carrier protein] => 3-Oxohexadecanoyl-[acp]. Tetradecanoyl-[acp] + Malonyl-[acyl-carrier protein] <=> 3-Oxohexadecanoyl-[acp] + CO2 + Acyl-carrier protein (R04968, EC 2.3.1.179). Catalysed by 3-oxoacyl-[acyl-carrier-protein] synthase II: fabF_1, fabF_2, fabF_3, fabF_4, fabF_5, fabF_6, fabF_7, fabF_8.
26) 3-Oxohexadecanoyl-[acp] <=> (3R)-3-Hydroxypalmitoyl-[acyl-carrier protein]. Reaction R04543.
27) (3R)-3-Hydroxypalmitoyl-[acyl-carrier protein] <=> trans-Hexadec-2-enoyl-[acp]. Reaction R04544.
28) trans-Hexadec-2-enoyl-[acp] <=> Hexadecanoyl-[acp]. Hexadecanoyl-[acp] + NAD+ <=> trans-Hexadec-2-enoyl-[acp] + NADH + H+ (R04969, EC 1.3.1.9). Catalysed by enoyl-[acyl-carrier protein] reductase I: fabI_1, fabI_2. Alternatively: Hexadecanoyl-[acp] + NADP+ <=> trans-Hexadec-2-enoyl-[acp] + NADPH + H+ (R04970, EC 1.3.1.10). Catalysed by enoyl-[acyl-carrier protein] reductase I: fabI_1, fabI_2.

Further reactions:
* Acetyl-CoA <=> Malonyl-CoA. ATP + Acetyl-CoA + HCO3- <=> ADP + Orthophosphate + Malonyl-CoA (R00742, EC 6.4.1.2). Catalysed by acetyl-CoA carboxylase, biotin carboxylase subunit: accC (Pan216_12080); acetyl-CoA carboxylase carboxyl transferase subunit beta: accD (Pan216_56480); acetyl-CoA carboxylase biotin carboxyl carrier protein: accB (Pan216_12090).
* Acetyl-CoA + Malonyl-[acyl-carrier protein] => Acetoacetyl-[acp]. Acetyl-CoA + Malonyl-[acyl-carrier protein] <=> Acetoacetyl-[acp] + CoA + CO2 (R10707, EC 2.3.1.180). Catalysed by 3-oxoacyl-[acyl-carrier-protein] synthase III: fabH_2 (Pan216_43440).
* Hexadecanoic acid => Palmitoyl-CoA. ATP + Hexadecanoic acid + CoA <=> AMP + Palmitoyl-CoA + Diphosphate (R01280, EC 6.2.1.3). Catalysed by long-chain-fatty-acid---CoA ligase: lcfB_1 (Pan216_26500), lcfB_2 (Pan216_34400).
* Acyl-[acyl-carrier protein] + Malonyl-[acyl-carrier protein] => 3-Oxoacyl-[acyl-carrier protein]. Acyl-[acyl-carrier protein] + Malonyl-[acyl-carrier protein] <=> 3-Oxoacyl-[acyl-carrier protein] + CO2 + Acyl-carrier protein (R02768, EC 2.3.1.179). Catalysed by 3-oxoacyl-[acyl-carrier-protein] synthase II: fabF_1, fabF_2, fabF_3, fabF_4, fabF_5, fabF_6, fabF_7, fabF_8.
* trans-2,3-Dehydroacyl-[acyl-carrier protein] <=> Acyl-[acyl-carrier protein]. Acyl-[acyl-carrier protein] + NAD+ <=> trans-2,3-Dehydroacyl-[acyl-carrier protein] + NADH + H+ (R01403, EC 1.3.1.9). Catalysed by enoyl-[acyl-carrier protein] reductase I: fabI_1, fabI_2.
* trans-2,3-Dehydroacyl-[acyl-carrier protein] <=> Acyl-[acyl-carrier protein]. Acyl-[acyl-carrier protein] + NADP+ <=> trans-2,3-Dehydroacyl-[acyl-carrier protein] + NADPH + H+ (R01404, EC 1.3.1.10). Catalysed by enoyl-[acyl-carrier protein] reductase I: fabI_1, fabI_2.
* Hexadecanoyl-[acp] + Malonyl-[acyl-carrier protein] => 3-Oxostearoyl-[acp]. Hexadecanoyl-[acp] + Malonyl-[acyl-carrier protein] <=> 3-Oxostearoyl-[acp] + Acyl-carrier protein + CO2 (R07762, EC 2.3.1.179). Catalysed by 3-oxoacyl-[acyl-carrier-protein] synthase II: fabF_1, fabF_2, fabF_3, fabF_4, fabF_5, fabF_6, fabF_7, fabF_8.
* (2E)-Octadecenoyl-[acp] <=> Octadecanoyl-[acyl-carrier protein]. (2E)-Octadecenoyl-[acp] + NADH + H+ <=> Octadecanoyl-[acyl-carrier protein] + NAD+ (R07765, EC 1.3.1.9). Catalysed by enoyl-[acyl-carrier protein] reductase I: fabI_1, fabI_2.
* Long-chain fatty acid => Long-chain acyl-CoA. ATP + Long-chain fatty acid + CoA <=> AMP + Diphosphate + Long-chain acyl-CoA (R00390, EC 6.2.1.3). Catalysed by long-chain-fatty-acid---CoA ligase: lcfB_1, lcfB_2.

Name of this pathway: Fatty acid biosynthesis - Kolteria novifilia
KEGG pathway knv00061
Class: Metabolism > Lipid metabolism

Modules complete in this genome:
* beta-Oxidation, acyl-CoA synthesis (M00086)
* Fatty acid biosynthesis, elongation (M00083)
